A KEGG organism pathway
Organism: Reinekea forsetii (Prokaryotes > Bacteria > other Gammaproteobacteria > Reinekea)
Genes are placed on KEGG's reference pathway by orthology. The organism may not use every step.

[Reactions]
3-Cresol => 2,3-Dihydroxytoluene. 3-Cresol + Oxygen + NADPH + H+ <=> 2,3-Dihydroxytoluene + NADP+ + H2O (R03566, EC 1.14.13.7). Catalysed by phenol 2-monooxygenase (NADPH): REIFOR_02480.
3-Chloro-2-methyldienelactone => 3-Chloro-2-methylmaleylacetate. 3-Chloro-2-methyldienelactone + H2O <=> 3-Chloro-2-methylmaleylacetate (R09220, EC 3.1.1.45). Catalysed by carboxymethylenebutenolidase: REIFOR_02775.
2-Chloro-5-methyl-cis-dienelactone => 2-Chloro-5-methylmaleylacetate. 2-Chloro-5-methyl-cis-dienelactone + H2O <=> 2-Chloro-5-methylmaleylacetate (R09222, EC 3.1.1.45). Catalysed by carboxymethylenebutenolidase: REIFOR_02775.

This pathway is Toluene degradation - Reinekea forsetii.
KEGG pathway rfo00623
Class: Metabolism > Xenobiotics biodegradation and metabolism
